Organism: Phyllostachys heterocycla
Source: PlantRegMap
Method: promoter motif matches that lie in conserved elements or pass the FunTFBS conservation filter

Targets with a functional binding site (FunTFBS) (29):
PH01000002G4240, PH01000024G2210, PH01000071G0730, PH01000135G0290, PH01000207G0080, PH01000281G1270, PH01000293G0420, PH01000378G0200, PH01000379G0560, PH01000427G0800, PH01000551G0190, PH01000826G0830, PH01000876G0080, PH01000981G0170, PH01001105G0500, PH01001274G0290, PH01001280G0150, PH01001569G0030, PH01001647G0020, PH01001957G0350, PH01002412G0260, PH01002946G0060, PH01003048G0090, PH01003072G0190, PH01003208G0110,
PH01003903G0070, PH01004247G0080, PH01005233G0120, PH01005519G0070

Targets with a motif in a conserved element (82):
PH01000000G7040, PH01000001G1650, PH01000014G2480, PH01000026G0730, PH01000028G1290, PH01000035G1760, PH01000041G1200, PH01000064G1730, PH01000090G0510, PH01000112G1050, PH01000118G1330, PH01000133G1150, PH01000140G1000, PH01000145G1450, PH01000180G1010, PH01000209G0020, PH01000264G0320, PH01000268G0130, PH01000270G0660, PH01000279G0220, PH01000300G0590, PH01000306G1110, PH01000310G0870, PH01000321G0390, PH01000338G1040,
PH01000364G1110, PH01000364G1140, PH01000383G0390, PH01000411G0930, PH01000428G0330, PH01000435G0420, PH01000480G0720, PH01000500G0190, PH01000567G0350, PH01000600G0130, PH01000632G0220, PH01000675G0100, PH01000680G0450, PH01000687G0920, PH01000729G0100, PH01000734G0180, PH01000754G0010, PH01000803G0040, PH01000810G0850, PH01000924G0590, PH01000926G0380, PH01000936G0050, PH01001206G0610, PH01001211G0190, PH01001215G0210,
PH01001226G0550, PH01001264G0310, PH01001283G0360, PH01001317G0230, PH01001344G0170, PH01001366G0120, PH01001425G0150, PH01001450G0410, PH01001463G0020, PH01001475G0510, PH01001536G0090, PH01001546G0370, PH01001566G0280, PH01001797G0270, PH01001809G0330, PH01001892G0330, PH01001986G0360, PH01002076G0320, PH01002160G0010, PH01002392G0200, PH01002495G0110, PH01002560G0300, PH01002619G0140, PH01002639G0010, PH01002763G0010,
PH01003147G0100, PH01003604G0060, PH01003790G0160, PH01004026G0140, PH01004247G0090, PH01005154G0100, PH01006846G0060

Regulon: PH01000415G0010 targets
